# Cellular respiration > oxidative phosphorylation > NADH dehydrogenase complex > non-core modules > alpha subcomplex > component NDUFA1

Organism: Sequoiadendron giganteum
Source: MapMan bin assignment (PLAZA 5.0)

Genes assigned to this bin (1):
- SEGI_21984

Identifier: 2.4.1.4.1.1
Parent bin: Cellular respiration > oxidative phosphorylation > NADH dehydrogenase complex > non-core modules > alpha subcomplex
